Styrene degradation - Planococcus glaciei
KEGG pathway pgq00643
Organism: Planococcus glaciei (Prokaryotes > Bacteria > Bacilli > Planococcus)
Genes are placed on KEGG's reference pathway by orthology. The organism may not use every step.
Class: Metabolism > Xenobiotics biodegradation and metabolism

[Reactions]
Acrylamide => Acrylic acid. Acrylic acid + Ammonia <=> Acrylamide + H2O (R05551, EC 3.5.1.4). Catalysed by amidase: FK545_02520, FK545_04840, FK545_11985.
2-Phenylacetamide => Phenylacetic acid. 2-Phenylacetamide + H2O <=> Phenylacetic acid + Ammonia (R02540, EC 3.5.1.4). Catalysed by amidase: FK545_02520, FK545_04840, FK545_11985.
